Organism: Dothistroma septosporum NZE10. Proteins placed by automatic annotation (unreviewed entries).

Sub-pathway: acetoacetate and fumarate from L-phenylalanine
Step 6 of 6: fumarylacetoacetase (EC 3.7.1.2). Genes: DOTSEDRAFT_119374 (N1Q0E3), DOTSEDRAFT_19422 (N1Q0X5)
  4-fumarylacetoacetate + H2O = acetoacetate + fumarate + H(+) [RHEA:10244]

Not placed at a step:
Other members. Genes: DOTSEDRAFT_72442 (M2XKM5), DOTSEDRAFT_71953 (N1PLR6), DOTSEDRAFT_68118 (N1Q421)

Pathway: L-phenylalanine degradation (amino-acid degradation) in Dothistroma septosporum NZE10.
